D-gluconate degradation in Lodderomyces parapsilosis CDC317

Class: Carbohydrate acid metabolism. Proteins placed by automatic annotation (unreviewed entries).

Member: gluconokinase (EC 2.7.1.12). Genes: CPAR2_212780 (G8BED7)
  D-gluconate + ATP = 6-phospho-D-gluconate + ADP + H(+) [RHEA:19433]
